MapMan bin: Protein translocation > peroxisome > importomer translocation system > receptor monoubiquitination system > membrane anchor component Pex22
Species: Zea mays
Database: MapMan bin assignment (MapMan store resource 537)
Identifier: 23.4.1.3.3
Parent bin: Protein translocation > peroxisome > importomer translocation system > receptor monoubiquitination system

Genes assigned to this bin (3):
- LOC100276441 (Peroxisome biogenesis protein 22)
- LOC100276098 (uncharacterized LOC100276098)
- LOC100276371 (uncharacterized LOC100276371)
